# Chloroalkane and chloroalkene degradation - Chloroflexus aggregans
KEGG pathway cag00625
Organism: Chloroflexus aggregans (Prokaryotes > Bacteria > Chloroflexota > Chloroflexus)
Derived from the reference map by orthology, which does not show that the pathway is active here.
Class: Metabolism > Xenobiotics biodegradation and metabolism

Reactions
  Chloroacetic acid => Glycolate. Chloroacetic acid + H2O <=> Glycolate + Hydrochloric acid (R05287, EC 3.8.1.3). Catalysed by haloacetate dehalogenase: Cagg_2835.
